Organism: Canis familiaris

Inferred computationally, by protein orthology, from the curated human pathway; names of forms and residue numbers follow that pathway's proteins.

Steps in order, forming a cycle whose starting point here is arbitrary:

Step 1: PXLP-K754-GLDC dimer decarboxylates Gly
H+ + Gly + Lipo-K107-GCSH homologue A0A8I3S8Y2 → AmMeLipoGCSH:SAMDLL + CO2
Compartment: mitochondrial matrix
Enzyme or catalyst: PXLP-K754-GLDC dimer, glycine dehydrogenase (decarboxylating) activity (EC 1.4.4.2)
Where:
  Gly = glycine zwitterion
  Lipo-K107-GCSH homologue A0A8I3S8Y2: with N6-lipoyl-L-lysine at 107
  AmMeLipoGCSH:SAMDLL = complex of SAMDLL, AmMeLipo-K107-GCSH homologue A0A8I3S8Y2
  SAMDLL = N(6)-(S(8)-aminomethyldihydrolipoyl)-L-lysine residue
  AmMeLipo-K107-GCSH homologue A0A8I3S8Y2: with N6-lipoyl-L-lysine at 173
  PXLP-K754-GLDC dimer = complex of 2 PXLP-K754-GLDC
  PXLP-K754-GLDC: with N6-pyridoxal phosphate-L-lysine at 754
References, PMID: 1959641, 1993704, 2025283
Follows, from another pathway: glyoxylate + L-alanine => glycine + pyruvate
Leads to: step 2

Step 2: AMT degrades GCSH:SAMDLL to GCSH:DHLL
AmMeLipoGCSH:SAMDLL + THF → GCSH:DHLL + 5,10-methylene-THF + NH4+
Compartment: mitochondrial matrix
Enzyme or catalyst: AMT, aminomethyltransferase activity (EC 2.1.2.10)
Where:
  THF = (6S)-5,6,7,8-tetrahydrofolate(2-)
  GCSH:DHLL = complex of DHLL, A0A8I3S8Y2
  DHLL = N(6)-dihydrolipoyl-L-lysine residue
  5,10-methylene-THF = (6R)-5,10-methylenetetrahydrofolate(2-)
References, PMID: 6469978, 16051266
Leads to: step 3

Step 3: DLD dimer:2xFAD oxidises GCSH:DHLL to GCSH:lipoate
GCSH:DHLL + NAD → H+ + Lipo-K107-GCSH homologue A0A8I3S8Y2 + NADH
Compartment: mitochondrial matrix
Enzyme or catalyst: OGDH complex, dihydrolipoyl dehydrogenase (NADH) activity (active unit: DLD dimer:2xFAD) (EC 1.8.1.4)
Where:
  OGDH complex = complex of 8 OGDH dimer, 6 Homologues of MRPS36, 12 lipo-DLST trimer, 6 DLD dimer:2xFAD
  OGDH dimer = complex of 2 alpha-ketoglutarate dehydrogenase E1 holoenzyme
  alpha-ketoglutarate dehydrogenase E1 holoenzyme = complex of OGDH, TDP, Ca2+, Mg2+
  TDP = thiamine(1+) diphosphate(3-)
  Homologues of MRPS36 = any of A0A8I3MWG4, A0A8I3N7T9, KGD4, A0A8I3NNB8
  lipo-DLST trimer = complex of 3 Lipo-K110-DLST
  Lipo-K110-DLST: with N6-lipoyl-L-lysine at 110
  DLD dimer:2xFAD = complex of 2 DLD, 2 FAD
References, PMID: 16263718, 9242632
Leads to: step 1

Members (10): A0A8I3MWG4, A0A8I3N7T9, A0A8I3NNB8, A0A8I3S8Y2, AMT, DLD, DLST, GLDC, KGD4, OGDH

Name of the pathway: Glycine degradation
Reactome R-CFA-6783984; GO: glycine catabolic process (GO:0006546)

Part of: Glyoxylate metabolism and glycine degradation

References, PMID: 18941301